Pathway: Retinol metabolism - Polypterus senegalus (gray bichir)
KEGG pathway psex00830
Organism: Polypterus senegalus (gray bichir) (Eukaryotes > Animals > Fishes > other Actinopterygii)
Genes are placed on KEGG's reference pathway by orthology. The organism may not use every step.
Class: Metabolism > Metabolism of cofactors and vitamins

[Reactions]
  beta-Carotene => Retinal. beta-Carotene + Oxygen <=> 2 Retinal (R00032, EC 1.13.11.63). Catalysed by beta-carotene 15,15'-dioxygenase: bco1l (120535467), 120535468.
  Retinal => Retinoate. Retinal + NAD+ + H2O <=> Retinoate + NADH + H+ (R02123, EC 1.2.1.36). Catalysed by retinal dehydrogenase: 120528710, aldh1a2 (120539906), aldh1a3 (120541244).
  Retinoate => all-trans-Retinoyl-beta-glucuronide. Retinoate + UDP-glucuronate <=> all-trans-Retinoyl-beta-glucuronide + UDP (R02902, EC 2.4.1.17). Catalysed by glucuronosyltransferase: 120524961, 120531020.
  Retinoate => all-trans-18-Hydroxyretinoic acid. Retinoate + [Reduced NADPH---hemoprotein reductase] + Oxygen <=> all-trans-18-Hydroxyretinoic acid + [Oxidized NADPH---hemoprotein reductase] + H2O (R08390, EC 1.14.14.-). Catalysed by cytochrome P450 family 26 subfamily A: cyp26a1 (120540356); cytochrome P450 family 26 subfamily B: cyp26b1 (120527942); cytochrome P450 family 26 subfamily C: cyp26c1 (120540346).
  Retinoate => all-trans-4-Hydroxyretinoic acid. Retinoate + [Reduced NADPH---hemoprotein reductase] + Oxygen <=> all-trans-4-Hydroxyretinoic acid + [Oxidized NADPH---hemoprotein reductase] + H2O (R08392, EC 1.14.14.-). Catalysed by cytochrome P450 family 26 subfamily A: cyp26a1; cytochrome P450 family 26 subfamily B: cyp26b1; cytochrome P450 family 26 subfamily C: cyp26c1.
  Retinal => Retinoate. Retinal + Oxygen + H2O <=> Retinoate + Hydrogen peroxide (R02125, EC 1.2.3.1). Catalysed by aldehyde oxidase: 120531432.
  11-cis-Retinal <=> 11-cis-Retinol. 11-cis-Retinol + NAD+ <=> 11-cis-Retinal + NADH + H+ (R03048, EC 1.1.1.315, 1.1.1.-). Catalysed by 11-cis-retinol dehydrogenase / 3alpha-hydroxysteroid dehydrogenase: rdh5 (120526491); retinol dehydrogenase 10: rdh10a (120530189).
  11-cis-Retinol => 11-cis-Retinyl palmitate. Palmitoyl-CoA + 11-cis-Retinol <=> CoA + 11-cis-Retinyl palmitate (R08381, EC 2.3.1.76). Catalysed by diacylglycerol O-acyltransferase 1: dgat1a (120516070).
  11-cis-Retinol => 11-cis-Retinyl palmitate. Palmitoylphosphatidylcholine + 11-cis-Retinol <=> 11-cis-Retinyl palmitate + 2-Acyl-sn-glycero-3-phosphocholine (R08389, EC 2.3.1.135). Catalysed by phosphatidylcholine-retinol O-acyltransferase: 120527159.
  11-cis-Retinal <=> 11-cis-Retinol. 11-cis-Retinol + NADP+ <=> 11-cis-Retinal + NADPH + H+ (R08380, EC 1.1.1.-). Catalysed by retinol dehydrogenase 10: rdh10a.
  9-cis-Retinol <=> 9-cis-Retinal. 9-cis-Retinol + NAD+ <=> 9-cis-Retinal + NADH + H+ (R08382, EC 1.1.1.315). Catalysed by 11-cis-retinol dehydrogenase / 3alpha-hydroxysteroid dehydrogenase: rdh5.
  9-cis-Retinal => 9-cis-Retinoic acid. 9-cis-Retinal + Oxygen + H2O <=> 9-cis-Retinoic acid + Hydrogen peroxide (R08384, EC 1.2.3.1). Catalysed by aldehyde oxidase: 120531432.
  9-cis-Retinal => 9-cis-Retinoic acid. 9-cis-Retinal + NAD+ + H2O <=> 9-cis-Retinoic acid + NADH + H+ (R08385, EC 1.2.1.36). Catalysed by retinal dehydrogenase: 120528710, aldh1a2, aldh1a3.
  9-cis-Retinol <=> 9-cis-Retinal. 9-cis-Retinol + NADP+ <=> 9-cis-Retinal + NADPH + H+ (R08383, EC 1.1.1.-). Catalysed by dehydrogenase/reductase SDR family member 4: 120525617; retinol dehydrogenase 12: rdh12 (120518834), zgc:112332 (120529480), si:dkey-73n8.3 (120529483).
  Retinol <=> Retinal. Retinol + NAD+ <=> Retinal + NADH + H+ (R02124, EC 1.1.1.1, 1.1.1.105). Catalysed by S-(hydroxymethyl)glutathione dehydrogenase / alcohol dehydrogenase: 120533118, 120533120, 120533121, 120533122; all-trans-retinol dehydrogenase (NAD+): sdr16c5b (120530234); dehydrogenase/reductase SDR family member 7C: dhrs7cb (120517853).
  Retinol => Retinyl ester. Acyl-CoA + Retinol <=> CoA + Retinyl ester (R02366, EC 2.3.1.76). Catalysed by diacylglycerol O-acyltransferase 1: dgat1a.
  Retinyl ester => Retinol. Retinyl palmitate + H2O <=> Retinol + Hexadecanoic acid (R02368, EC 3.1.1.-). Catalysed by patatin-like phospholipase domain-containing protein 4: pnpla4 (120522857).
  Retinol <=> Retinyl palmitate. Palmitoyl-CoA + Retinol <=> CoA + Retinyl palmitate (R02367, EC 2.3.1.76). Catalysed by diacylglycerol O-acyltransferase 1: dgat1a.
  Retinol => all-trans-13,14-Dihydroretinol. all-trans-13,14-Dihydroretinol + Acceptor <=> Retinol + Reduced acceptor (R07163, EC 1.3.99.23). Catalysed by all-trans-retinol 13,14-reductase: si:ch1073-13h15.3 (120517498), 120518226.
  Retinol <=> Retinal. Retinol + NADP+ <=> Retinal + NADPH + H+ (R08379, EC 1.1.1.300, 1.1.1.-). Catalysed by short-chain dehydrogenase/reductase 3: dhrs3b (120530803); dehydrogenase/reductase SDR family member 4: 120525617; retinol dehydrogenase 8: 120539959; retinol dehydrogenase 10: rdh10a; retinol dehydrogenase 12: rdh12, zgc:112332, si:dkey-73n8.3; retinol dehydrogenase 13: 120516983.
  Retinol => Retinyl ester. Phosphatidylcholine + Retinol <=> 2-Acyl-sn-glycero-3-phosphocholine + Retinyl ester (R08387, EC 2.3.1.135). Catalysed by phosphatidylcholine-retinol O-acyltransferase: 120527159.
  Retinyl ester => 11-cis-Retinol. Retinyl ester + H2O <=> 11-cis-Retinol + Fatty acid (R08388, EC 3.1.1.64). Catalysed by retinoid isomerohydrolase / lutein isomerase: 120538348.
  Retinol => all-trans-3,4-Didehydroretinol. Retinol + 2 Reduced adrenal ferredoxin + 2 H+ + Oxygen <=> all-trans-3,4-Didehydroretinol + 2 Oxidized adrenal ferredoxin + 2 H2O (R11952, EC 1.14.19.53). Catalysed by all-trans-retinol 3,4-desaturase: cyp27c1 (120531264).
